# Carbohydrate metabolism > oligosaccharide metabolism

Organism: Tarenaya hassleriana
Source: MapMan bin assignment (PLAZA 5.0)

Carbohydrate metabolism > oligosaccharide metabolism > galactinol synthase (8):
- THA.LOC104802138
- THA.LOC104809685
- THA.LOC104816854
- THA.LOC104817444
- THA.LOC104819456
- THA.LOC104820112
- THA.LOC104820533
- THA.LOC104827104

Carbohydrate metabolism > oligosaccharide metabolism > raffinose synthase (1):
THA.LOC104805378

Carbohydrate metabolism > oligosaccharide metabolism > stachyose synthase (1):
THA.LOC104827694

Carbohydrate metabolism > oligosaccharide metabolism > raffinose alpha-galactosidase (2):
THA.LOC104824451, THA.LOC104802186

Carbohydrate metabolism > oligosaccharide metabolism > galactinol-sucrose galactosyltransferase (1):
THA.LOC104811023

Identifier: 3.4
Parent bin: Carbohydrate metabolism
Child terms with annotated genes: Carbohydrate metabolism > oligosaccharide metabolism > galactinol synthase (8); Carbohydrate metabolism > oligosaccharide metabolism > raffinose synthase (1); Carbohydrate metabolism > oligosaccharide metabolism > stachyose synthase (1); Carbohydrate metabolism > oligosaccharide metabolism > raffinose alpha-galactosidase (2); Carbohydrate metabolism > oligosaccharide metabolism > galactinol-sucrose galactosyltransferase (1)
